Organism: Paracoccus subflavus. Proteins placed by automatic annotation (unreviewed entries).

Sub-pathway: CoA from (R)-pantothenate
Step 1 of 5: pantothenate kinase (EC 2.7.1.33). Genes: coaX (EYE42_02855, A0A4Q9GCD7)
  (R)-pantothenate + ATP = (R)-4'-phosphopantothenate + ADP + H(+) [RHEA:16373]
Step 3 of 5: phosphopantothenoylcysteine decarboxylase (EC 4.1.1.36); phosphopantothenate--cysteine ligase (CTP) (EC 6.3.2.5). Genes: coaBC (EYE42_01675, A0A4Q9G555)
  N-[(R)-4-phosphopantothenoyl]-L-cysteine + H(+) = (R)-4'-phosphopantetheine + CO2 [RHEA:16793]
  (R)-4'-phosphopantothenate + L-cysteine + CTP = N-[(R)-4-phosphopantothenoyl]-L-cysteine + CMP + diphosphate + H(+) [RHEA:19397]
Step 4 of 5: pantetheine-phosphate adenylyltransferase (EC 2.7.7.3). Genes: coaD (EYE42_02520, A0A4Q9GC84)
  (R)-4'-phosphopantetheine + ATP + H(+) = 3'-dephospho-CoA + diphosphate [RHEA:19801]
Step 5 of 5: dephospho-CoA kinase (EC 2.7.1.24). Genes: coaE (EYE42_08285, A0A4Q9G0B7)
  3'-dephospho-CoA + ATP = ADP + CoA + H(+) [RHEA:18245]

Pathway: coenzyme A biosynthesis (cofactor biosynthesis) in Paracoccus subflavus.
